Alternate Carbon Metabolism in Flavobacterium columnare ATCC 49512
Subsystem of EMBL GEMs Flavobacterium columnare ATCC 49512, a genome-scale metabolic model of Flavobacterium columnare ATCC 49512. It holds 48 reactions and 29 genes.
The model file names no subsystems; reactions are grouped by the subsystem or pathway that their identifiers have in BiGG, VMH, KEGG or MetaCyc, so a group may be only a fragment of its pathway.

1. S-Propane-1,2-diol facilitated transport (12PPDt)
   (S)-Propane-1,2-diol [extracellular space] <-> (S)-Propane-1,2-diol [cytosol]

2. Lacaldehyde reductase (S-propane-1,2-diol forming) (LCARS), EC 1.1.1.77
   H+ + L-Lactaldehyde + Nicotinamide adenine dinucleotide - reduced <-> (S)-Propane-1,2-diol + Nicotinamide adenine dinucleotide  (cytosol)
   Genes: WP_014164410.1

3. 2hh24dd hydratase (2HH24DDH1)
   H2O + 2-Hydroxyhepta-2-4-dienedioate -> 2,4-Dihydroxyhept-2-enedioate  (cytosol)

4. 2,4-dihydroxyhept-2-ene-1,7-dioic acid aldolase (DHEDAA), EC 4.1.2.52
   2,4-Dihydroxyhept-2-enedioate -> Pyruvate + Succinic semialdehyde  (cytosol)

5. Methylisocitrate lyase (MCITL2), EC 4.1.3.30
   Methylisocitrate <-> Pyruvate + Succinate  (cytosol)

6. Arabinose-5-phosphate isomerase (A5PISO), EC 5.3.1.13
   D-Ribulose 5-phosphate <-> D-Arabinose 5-phosphate  (cytosol)
   Genes: HUE53_RS03365

7. Acetate-CoA ligase (ADP-forming) (ACCOAL), EC 6.2.1.13
   ATP + Coenzyme A + Propionate (n-C3:0) -> ADP + Phosphate + Propanoyl-CoA  (cytosol)
   Genes: acs

8. 2-methylcitrate synthase (MCITS), EC 2.3.3.5
   H2O + Oxaloacetate + Propanoyl-CoA -> 2-Methylcitrate + Coenzyme A + H+  (cytosol)

9. 2-methylcitrate dehydratase (MCITD), EC 4.2.1.79
   2-Methylcitrate -> Cis-2-Methylaconitate + H2O  (cytosol)

10. 2-methylisocitrate dehydratase (MICITDr), EC 4.2.1.99
   Cis-2-Methylaconitate + H2O <-> Methylisocitrate  (cytosol)
   Genes: HUE53_RS02325

11. Pyruvate synthase (POR3b)
   2-Oxobutanoate + Coenzyme A + Ferredoxin (oxidized form 4:2) <-> CO2 + H+ + Propanoyl-CoA + Ferredoxin (reduced form 4:2)  (cytosol)

12. 3-methyl-2-oxopentanoate dehydrogenase (ferredoxin) (VOR3b)
   (S)-3-Methyl-2-oxopentanoate + Coenzyme A + Ferredoxin (oxidized form 4:2) <-> CO2 + H+ + 2-Methylbutanoyl-CoA + Ferredoxin (reduced form 4:2)  (cytosol)

13. N-acetylmuramate 6-phosphate hydrolase (ACM6PH), EC 4.2.1.126
   N-acetylmuramate 6-phosphate + H2O -> N-Acetyl-D-glucosamine 6-phosphate + D-Lactate  (cytosol)
   Genes: WP_014165485.1

14. N-acetylglucosamine-6-phosphate deacetylase (AGDC), EC 3.5.1.25
   N-Acetyl-D-glucosamine 6-phosphate + H2O -> Acetate + D-Glucosamine 6-phosphate  (cytosol)
   Genes: HUE53_RS11295

15. Alcohol dehydrogenase (methanol) (ALCD1), EC 1.1.1.244
   Methanol + Nicotinamide adenine dinucleotide <-> Formaldehyde + H+ + Nicotinamide adenine dinucleotide - reduced  (cytosol)
   Genes: HUE53_RS12045

16. Aldehyde dehydrogenase (phenylacetaldehyde, NAD) (ALDD19xr), EC 1.2.1.5
   H2O + Nicotinamide adenine dinucleotide + Phenylacetaldehyde <-> 2 H+ + Nicotinamide adenine dinucleotide - reduced + Phenylacetic acid  (cytosol)
   Genes: HUE53_RS02780

17. Phenylacetate-CoA ligase (PACCOAL), EC 6.2.1.30
   ATP + Coenzyme A + Phenylacetic acid -> AMP + Phenylacetyl-CoA + Diphosphate  (cytosol)
   Genes: WP_014165735.1

18. L-fucose isomerase (ARABDI), EC 5.3.1.3
   D Arabinose <-> D-Ribulose  (cytosol)
   Genes: WP_099046427.1

19. D(-)-tartrate dehydratase (DTARTD), EC 4.2.1.81
   D-tartrate -> H2O + Oxaloacetate  (cytosol)
   Genes: HUE53_RS07905

20. Beta-fructofuranosidase (FFSD), EC 3.2.1.26
   H2O + Sucrose 6-phosphate -> D-Fructose + D-Glucose 6-phosphate  (cytosol)
   Genes: HUE53_RS01830

21. Hexokinase (D-fructose:ATP) (HEX7), EC 2.7.1.4
   ATP + D-Fructose -> ADP + D-Fructose 6-phosphate + H+  (cytosol)

22. Mannose-6-phosphate isomerase (MAN6PI), EC 5.3.1.8
   D-Mannose 6-phosphate <-> D-Fructose 6-phosphate  (cytosol)
   Genes: HUE53_RS01725 or WP_014166241.1

23. Xylose isomerase (XYLI2), EC 5.3.1.5
   D-Glucose <-> D-Fructose  (cytosol)

24. Phosphoglucomutase (PGMT), EC 5.4.2.5
   D-Glucose 1-phosphate <-> D-Glucose 6-phosphate  (cytosol)
   Genes: HUE53_RS12950 or WP_014164788.1

25. Galactitol-1-phosphate dehydrogenase (GLTPD), EC 1.1.1.251, 1.1.1.
   Galactitol 1-phosphate + Nicotinamide adenine dinucleotide <-> H+ + Nicotinamide adenine dinucleotide - reduced + D-Tagatose 6-phosphate  (cytosol)

26. Phosphofructokinase (PFK_2), EC 2.7.1.56
   ATP + D-Tagatose 6-phosphate -> ADP + H+ + D-Tagatose 1,6-biphosphate  (cytosol)
   Genes: pfkA

27. Tagatose-bisphosphate aldolase (TGBPA), EC 4.1.2.40
   D-Tagatose 1,6-biphosphate <-> Dihydroxyacetone phosphate + Glyceraldehyde 3-phosphate  (cytosol)

28. Glycerol-3-phosphate dehydrogenase (NADP) (G3PD2), EC 1.1.1.94
   Glycerol 3-phosphate + Nicotinamide adenine dinucleotide phosphate <-> Dihydroxyacetone phosphate + H+ + Nicotinamide adenine dinucleotide phosphate - reduced  (cytosol)
   Genes: HUE53_RS08485

29. Glycerol kinase (GLYK), EC 2.7.1.30
   ATP + Glycerol -> ADP + Glycerol 3-phosphate + H+  (cytosol)
   Genes: glpK

30. Hydroxypyruvate reductase (NADH) (HPYRRx), EC 1.1.1.81
   H+ + Hydroxypyruvate + Nicotinamide adenine dinucleotide - reduced -> (R)-Glycerate + Nicotinamide adenine dinucleotide  (cytosol)
   Genes: WP_014164425.1

31. Maltodextrin glucosidase (maltotriose) (MLTG1), EC 3.2.1.20
   H2O + Maltotriose -> D-Glucose + Maltose  (cytosol)
   Genes: WP_050855768.1

32. Maltodextrin glucosidase (maltoheptaose) (MLTG5), EC 3.2.1.20
   H2O + Maltoheptaose -> D-Glucose + Maltohexaose  (cytosol)
   Genes: WP_050855768.1

33. Maltodextrin glucosidase (maltohexaose) (MLTG4), EC 3.2.1.20
   H2O + Maltohexaose -> D-Glucose + Maltopentaose  (cytosol)
   Genes: WP_050855768.1

34. Maltodextrin glucosidase (maltopentaose) (MLTG3), EC 3.2.1.74
   H2O + Maltopentaose -> D-Glucose + Maltotetraose  (cytosol)
   Genes: WP_050855768.1

35. Maltodextrin phosphorylase (maltopentaose) (MLTP1), EC 2.4.1.1
   Maltopentaose + Phosphate <-> D-Glucose 1-phosphate + Maltotetraose  (cytosol)

36. Maltodextrin phosphorylase (maltohexaose) (MLTP2), EC 2.4.1.1
   Maltohexaose + Phosphate <-> D-Glucose 1-phosphate + Maltopentaose  (cytosol)

37. Maltodextrin phosphorylase (maltoheptaose) (MLTP3), EC 2.4.1.1
   Maltoheptaose + Phosphate <-> D-Glucose 1-phosphate + Maltohexaose  (cytosol)

38. Methylmalonyl-CoA mutase (MMM)
   Succinyl-CoA -> (S)-Methylmalonyl-CoA  (cytosol)
   Genes: WP_014165606.1

39. Methylmalonyl-CoA decarboxylase (MMCD), EC 4.1.1.9
   H+ + (S)-Methylmalonyl-CoA -> CO2 + Propanoyl-CoA  (cytosol)

40. Methylmalonyl-CoA epimerase (MME), EC 5.1.99.1
   (R)-Methylmalonyl-CoA <-> (S)-Methylmalonyl-CoA  (cytosol)
   Genes: mce

41. Methylmalonyl-CoA mutase (MMM2), EC 5.4.99.2
   Succinyl-CoA -> (R)-Methylmalonyl-CoA  (cytosol)
   Genes: WP_014165606.1

42. Phosphomannomutase (PMANM), EC 5.4.2.8
   D-Mannose 1-phosphate <-> D-Mannose 6-phosphate  (cytosol)
   Genes: WP_014164221.1 or WP_014165092.1

43. Phosphopentomutase 2 (deoxyribose) (PPM2), EC 5.4.2.7
   2-Deoxy-D-ribose 1-phosphate <-> 2-Deoxy-D-ribose 5-phosphate  (cytosol)

44. Deoxyribose-phosphate aldolase (DRPA), EC 4.1.2.4
   2-Deoxy-D-ribose 5-phosphate -> Acetaldehyde + Glyceraldehyde 3-phosphate  (cytosol)
   Genes: WP_014166150.1

45. Aldehyde dehydrogenase (acetaldehyde, NAD) (ALDD2x), EC 1.2.1.5
   Acetaldehyde + H2O + Nicotinamide adenine dinucleotide -> Acetate + 2 H+ + Nicotinamide adenine dinucleotide - reduced  (cytosol)
   Genes: WP_014164410.1 or HUE53_RS02780 or amaB

46. Sucrose hydrolyzing enzyme (SUCR), EC 3.2.1.48
   H2O + Sucrose -> D-Fructose + D-Glucose  (cytosol)
   Genes: HUE53_RS01830 or WP_050855768.1

47. Trehalose-6-phosphate hydrolase (TRE6PH), EC 3.2.1.93
   H2O + Alpha,alpha'-Trehalose 6-phosphate -> D-Glucose 6-phosphate + D-Glucose  (cytosol)
   Genes: WP_050855768.1

48. UDPglucose 4-epimerase (UDPG4E), EC 5.1.3.2
   UDPglucose <-> UDPgalactose  (cytosol)
   Genes: WP_014164787.1 or HUE53_RS03535

Genes: HUE53_RS03365, acs, WP_014165485.1, HUE53_RS11295, HUE53_RS12045, HUE53_RS02780, WP_014164410.1, amaB, WP_099046427.1, WP_014166150.1, HUE53_RS07905, HUE53_RS01830, HUE53_RS08485, glpK, WP_014164425.1, HUE53_RS01725, WP_014166241.1, HUE53_RS02325, WP_050855768.1, mce, WP_014165606.1, WP_014165735.1, pfkA, HUE53_RS12950, WP_014164788.1, WP_014164221.1, WP_014165092.1, WP_014164787.1, HUE53_RS03535